Glutathione metabolism in Azomonas macrocytogenes

Class: Sulfur metabolism. Proteins placed by automatic annotation (unreviewed entries).

Member: glutathione gamma-glutamate hydrolase (EC 3.4.19.13); gamma-glutamyltransferase (EC 2.3.2.2). Genes: FHR87_001843 (A0A839T1K9)
  glutathione + H2O = L-cysteinylglycine + L-glutamate [RHEA:28807]
  an S-substituted glutathione + H2O = an S-substituted L-cysteinylglycine + L-glutamate [RHEA:59468]
  an N-terminal (5-L-glutamyl)-[peptide] + an alpha-amino acid = 5-L-glutamyl amino acid + an N-terminal L-alpha-aminoacyl-[peptide] [RHEA:23904]
